steviol biosynthesis

Organism: Cajanus Cajan
Source: PigeonpeaCyc enzyme list, placed on PMN pathways by enzyme name (computationally predicted pathway/genome database)

Identifier: PWY-7070
Pathway class: Diterpenoid Biosynthesis
Linked pathways: steviol -> steviol glucoside biosynthesis (rebaudioside A biosynthesis); ent-kaur-16-en-19-oate -> GA12 biosynthesis
Expected taxonomic range: Spermatophyta
Expected taxonomic range: Spermatophyta
References: PMID 19000919, 19131254, 18329674, 8806729, 14561506, 17397883

Summary (from the reference record of this pathway):
The diterpenoid steviol is the aglycone precursor of the sweet principles in Stevia rebaudiana representing the entry compound to the steviol glucoside biosynthesis. Steviol has been reported to show promise as cancer preventive agent in various in vitro anticancer tests [PMID 19131254], offer therapeuthic benefits through anti-inflammatory and immunomodulatory actions [PMID 19000919] and is involved in the regulation of plant growth processes [PMID 18329674] but is generally considered less efficient than the corresponding glucosides (see steviol glucoside biosynthesis (rebaudioside A biosynthesis)). The steviol biosynthesis shares at least four steps with the biosynthesis of the diterpenoid plant hormone gibberellin A12 (see GA12 biosynthesis). Therefore, the C-13 hydroxylation of ent-kaur-16-en-19-oate is not only the first committed step towards the formation of the various steviol glucosides by a number of glucosyltransferases but also an important divergence point away from the gibberellin biosynthesis. There has been some controversy with regard to the characterization of the ent-kaurenoic acid 13-hydroxylase. The enzyme was reported to have been purified to homogeneity from the stroma of Stevia rebaudiana and shown to catalyze the formation of steviol from ent-kaurenoic acid [PMID 8806729]. However, other authors, e.g. [PMID 14561506] [PMID 17397883] have argued that the nature of the reported enzyme is inconsistent with other oxidases in the pathway with regard to cell localization and that the reported N-terminal sequence used in other laboratories failed in cloning the gene or gene fragments. Instead a patent was filed from the above mentioned authors (Brandle, J., Richman, A.) that reported various genes with kaurenoic acid 13-hydroxylase activity. More research is needed to clarify the question whether or not one and/or the other of the reported genes and enzymes represent the kaurenoic acid 13-hydroxylase in question.

Steps:
1. H+ + ent-kaurene + dioxygen + NADPH => H2O + NADP+ + ent-kaurenol (EC 1.14.13.78; 1.14.13.78-RXN)
   enzyme: ent-kaur-16-ene oxidase, encoded by CAJAN_32132.1, CAJAN_26260.1
2. ent-kaurenol + NADPH + H+ + dioxygen => ent-kaurenal + NADP+ + 2 H2O (EC 1.14.13.78; RXN-5242)
   enzyme: ent-kaurenol 19-dehydrogenase, encoded by CAJAN_32132.1, CAJAN_26260.1
3. ent-kaurenal + NADPH + dioxygen => ent-kaur-16-en-19-oate + NADP+ + H2O (EC 1.14.13.78; RXN-7580)
   enzyme: ent-kaurenal 19-hydroxylase, encoded by CAJAN_32132.1, CAJAN_26260.1
4. ent-kaur-16-en-19-oate + a reduced [NADPH-hemoprotein reductase] + dioxygen => steviol + an oxidized [NADPH-hemoprotein reductase] + H2O (EC 1.14.14.M48; RXN-13510)
   no enzyme is linked to this step in the database

Genes (2): CAJAN_32132.1, CAJAN_26260.1
